CTP biosynthesis via de novo pathway in Luteimonas chenhongjianii

Class: Pyrimidine metabolism. Proteins placed by automatic annotation (unreviewed entries).

Sub-pathway: UDP from UMP (UMPK route)
Step 1 of 1: UMP kinase (EC 2.7.4.22). Genes: pyrH (CNR27_11850, A0A290XFY4)
  UMP + ATP = UDP + ADP [RHEA:24400]

Sub-pathway: CTP from UDP
Step 2 of 2: CTP synthase (glutamine hydrolyzing) (EC 6.3.4.2). Genes: pyrG (CNR27_06650, A0A290XI43)
  UTP + L-glutamine + ATP + H2O = CTP + L-glutamate + ADP + phosphate + 2 H(+) [RHEA:26426]
  L-glutamine + H2O = L-glutamate + NH4(+) [RHEA:15889]
  UTP + NH4(+) + ATP = CTP + ADP + phosphate + 2 H(+) [RHEA:16597]
